Arginine and proline metabolism - Streptococcus canis
KEGG pathway scai00330
Organism: Streptococcus canis (Prokaryotes > Bacteria > Bacilli > Streptococcus)
The steps and any description are KEGG's general ones. This genome's genes are matched to them by orthology.
Class: Metabolism > Amino acid metabolism

Proline biosynthesis, glutamate => proline (module M00015, complete in this genome)
1) L-Glutamate => L-Glutamyl 5-phosphate. ATP + L-Glutamate <=> ADP + L-Glutamyl 5-phosphate (R00239, EC 2.7.2.11). Catalysed by glutamate 5-kinase: proB_2 (NCTC12191_01087).
2) L-Glutamyl 5-phosphate => L-Glutamate 5-semialdehyde. L-Glutamate 5-semialdehyde + Orthophosphate + NADP+ <=> L-Glutamyl 5-phosphate + NADPH + H+ (R03313, EC 1.2.1.41). Catalysed by glutamate-5-semialdehyde dehydrogenase: proA_1 (NCTC12191_01088).
3) L-Glutamate 5-semialdehyde <=> (S)-1-Pyrroline-5-carboxylate. L-Glutamate 5-semialdehyde <=> (S)-1-Pyrroline-5-carboxylate + H2O (R03314). Non-enzymatic.
4) (S)-1-Pyrroline-5-carboxylate <=> L-Proline. L-Proline + NADP+ <=> (S)-1-Pyrroline-5-carboxylate + NADPH + H+ (R01251, EC 1.5.1.2). Catalysed by pyrroline-5-carboxylate reductase: proC (NCTC12191_00401).

Further reactions
- (S)-1-Pyrroline-5-carboxylate <=> L-Proline. L-Proline + NAD+ <=> (S)-1-Pyrroline-5-carboxylate + NADH + H+ (R01248, EC 1.5.1.2). Catalysed by pyrroline-5-carboxylate reductase: proC.
- 4-Guanidinobutanamide => 4-Guanidinobutanoate. 4-Guanidinobutanamide + H2O <=> 4-Guanidinobutanoate + Ammonia (R03180, EC 3.5.1.4). Catalysed by amidase: nylA_1 (NCTC12191_00323), nylA_2 (NCTC12191_01496).
- L-1-Pyrroline-3-hydroxy-5-carboxylate => Hydroxyproline. Hydroxyproline + NAD+ <=> L-1-Pyrroline-3-hydroxy-5-carboxylate + NADH + H+ (R03291, EC 1.5.1.2). Catalysed by pyrroline-5-carboxylate reductase: proC.
- L-1-Pyrroline-3-hydroxy-5-carboxylate => Hydroxyproline. Hydroxyproline + NADP+ <=> L-1-Pyrroline-3-hydroxy-5-carboxylate + NADPH + H+ (R03293, EC 1.5.1.2). Catalysed by pyrroline-5-carboxylate reductase: proC.

Modules complete in this genome
- Proline biosynthesis, glutamate => proline (M00015)
